Coenzyme F420 biosynthesis in Pyrobaculum calidifontis JCM 11548

Class: Cofactor biosynthesis. Proteins placed by automatic annotation (unreviewed entries).

Other members. Genes: Pcal_1072 (A3MV30)
